Organism: Halogeometricum borinquense DSM 11551, genome GCF_000172995.2 (Euryarchaeota); 3 of 4 orthologous groups of one pathway present.

- SerA, Phosphoglycerate dehydrogenase (COG0111; EC 1.1.1.95): HBOR_RS00480 (WP_006055496.1, 318 aa), HBOR_RS01405 (WP_006055682.1, 530 aa), HBOR_RS04015 (WP_006053653.1, 310 aa), HBOR_RS05415 (WP_006053936.1, 322 aa)
  (2R)-3-phosphoglycerate + NAD(+) = 3-phosphooxypyruvate + NADH + H(+)
- SerB, Phosphoserine phosphatase (COG0560; EC 3.1.3.3): HBOR_RS01410 (WP_006055683.1, 216 aa)
  (1) O-phospho-L-serine + H2O = L-serine + phosphate. (2) O-phospho-D-serine + H2O = D-serine + phosphate
- GlyA, Glycine/serine hydroxymethyltransferase (COG0112; EC 2.1.2.1): HBOR_RS06640 (WP_006054186.1, 415 aa), HBOR_RS18190 (WP_006053344.1, 416 aa)
  (6R)-5,10-methylene-5,6,7,8-tetrahydrofolate + glycine + H2O = (6S)-5,6,7,8-tetrahydrofolate + L-serine
Not found in this genome: SerC (COG1932)

Pathway or system: Serine biosynthesis.
